L-fucose degradation in Maribellus comscasis

Class: Carbohydrate degradation. Proteins placed by automatic annotation (unreviewed entries).

Sub-pathway: L-lactaldehyde and glycerone phosphate from L-fucose
Step 1 of 3: L-fucose isomerase (EC 5.3.1.25). Genes: fucI (GM418_00190, A0A6I6JH47)
  L-fucose = L-fuculose [RHEA:17233]
